CDP-diacylglycerol biosynthesis in Fusarium mexicanum

Class: Phospholipid metabolism. Proteins placed by automatic annotation (unreviewed entries).

Sub-pathway: CDP-diacylglycerol from sn-glycerol 3-phosphate
Step 3 of 3: phosphatidate cytidylyltransferase (EC 2.7.7.41). Genes: FMEXI_857 (A0A8H5N9T5)
  a 1,2-diacyl-sn-glycero-3-phosphate + CTP + H(+) = a CDP-1,2-diacyl-sn-glycerol + diphosphate [RHEA:16229]

Not placed at a step:
Other members. Genes: FMEXI_9015 (A0A8H5MSM4)
